# Chromatin organisation > nucleosome remodeling > SWR1 chromatin remodeling complex

Organism: Sorghum bicolor
Source: MapMan bin assignment (PLAZA 5.0)

Chromatin organisation > nucleosome remodeling > SWR1 chromatin remodeling complex > ATPase component PIE1 (1):
LOC8073897

Chromatin organisation > nucleosome remodeling > SWR1 chromatin remodeling complex > component SWC2 (1):
LOC8064331

Chromatin organisation > nucleosome remodeling > SWR1 chromatin remodeling complex > component SWC6 (3):
LOC8055503, LOC8055505, Sobic.008G007500

Chromatin organisation > nucleosome remodeling > SWR1 chromatin remodeling complex > helicase component RVB (3):
LOC8058357 LOC8085442 LOC8057503

Chromatin organisation > nucleosome remodeling > SWR1 chromatin remodeling complex > methylation reader component MBD9 (1):
LOC8071613

Chromatin organisation > nucleosome remodeling > SWR1 chromatin remodeling complex > SWR1/NuA4-complexes shared module (3):
- LOC8082922 (SWR1-complex protein 4)
- LOC110430776 (transcription initiation factor TFIID subunit 14b-like)
- LOC8078015 (actin-related protein 4)

Identifier: 12.4.4
Parent bin: Chromatin organisation > nucleosome remodeling
Child terms with annotated genes: Chromatin organisation > nucleosome remodeling > SWR1 chromatin remodeling complex > ATPase component PIE1 (1); Chromatin organisation > nucleosome remodeling > SWR1 chromatin remodeling complex > component SWC2 (1); Chromatin organisation > nucleosome remodeling > SWR1 chromatin remodeling complex > component SWC6 (3); Chromatin organisation > nucleosome remodeling > SWR1 chromatin remodeling complex > helicase component RVB (3); Chromatin organisation > nucleosome remodeling > SWR1 chromatin remodeling complex > methylation reader component MBD9 (1); Chromatin organisation > nucleosome remodeling > SWR1 chromatin remodeling complex > SWR1/NuA4-complexes shared module (3)
